Transport in unclassified Prevotella (metagenomic species pangenome msp_0918)
Subsystem of Gut microbiome atlas model msp_0918, a genome-scale metabolic model of unclassified Prevotella (metagenomic species pangenome msp_0918). It holds 159 reactions.
The model file names no subsystems; reactions are grouped by the subsystem or pathway that their identifiers have in BiGG, VMH, KEGG or MetaCyc, so a group may be only a fragment of its pathway.

- 2 H+ [cytosol] + 2 Cytochrome c3+ [cytosol] + Ubiquinol-8 [cytosol] -> 2 Cytochrome c2+ [cytosol] + Ubiquinone-8 [cytosol] + 4 H+ [extracellularC]. cytochrome-c reductase (ubiquinol8: 4 protons translocated) (EC 1.10.2.2), no gene assigned.
- Cl- [boundary] <-> Cl- [cytosol]. t_Cl, no gene assigned.
- Sulfate [boundary] <-> Sulfate [cytosol]. t_Sulfate, no gene assigned.
- Cu2+ [boundary] <-> Cu2+ [cytosol]. t_Cu2+, no gene assigned.
- Mg [boundary] <-> Mg [cytosol]. t_Mg, no gene assigned.
- Ca2+ [boundary] <-> Ca2+ [cytosol]. t_Ca2+, no gene assigned.
- NH3 [boundary] <-> NH3 [cytosol]. t_NH3, no gene assigned.
- H2O [boundary] <-> H2O [cytosol]. t_H2O, no gene assigned.
- Biomass [boundary] <-> Biomass [cytosol]. t_Biomass, no gene assigned.
- Butyrate [boundary] <-> Butyrate [cytosol]. t_Butyrate, no gene assigned.
- D-Lactate [boundary] <-> D-Lactate [cytosol]. t_D-Lactate, no gene assigned.
- Ethanol [boundary] <-> Ethanol [cytosol]. t_Ethanol, no gene assigned.
- Formate [boundary] <-> Formate [cytosol]. t_Formate, no gene assigned.
- Nitrite [boundary] <-> Nitrite [cytosol]. t_Nitrite, no gene assigned.
- Phosphate [boundary] <-> Phosphate [cytosol]. t_Phosphate, no gene assigned.
- Propionate [boundary] <-> Propionate [cytosol]. t_Propionate, no gene assigned.
- O2 [boundary] <-> O2 [cytosol]. t_O2, no gene assigned.
- D-Glucose [boundary] <-> D-Glucose [cytosol]. t_D-Glucose, no gene assigned.
- CO2 [boundary] <-> CO2 [cytosol]. t_CO2, no gene assigned.
- Acetate [boundary] <-> Acetate [cytosol]. t_Acetate, no gene assigned.
- Succinate [boundary] <-> Succinate [cytosol]. t_Succinate, no gene assigned.
- H2S [boundary] <-> H2S [cytosol]. t_H2S, no gene assigned.
- Fe2+ [boundary] <-> Fe2+ [cytosol]. t_Fe2, no gene assigned.
- fe3 [boundary] <-> fe3 [cytosol]. t_fe3, no gene assigned.
- Acetaldehyde [boundary] <-> Acetaldehyde [cytosol]. t_Acetaldehyde, no gene assigned.
- Adenosine [boundary] <-> Adenosine [cytosol]. t_Adenosine, no gene assigned.
- AMP [boundary] <-> AMP [cytosol]. t_AMP, no gene assigned.
- Amylotriose [boundary] <-> Amylotriose [cytosol]. t_Amylotriose, no gene assigned.
- BIOT [boundary] <-> BIOT [cytosol]. t_BIOT, no gene assigned.
- Choline [boundary] <-> Choline [cytosol]. t_Choline, no gene assigned.
- Cytidine [boundary] <-> Cytidine [cytosol]. t_Cytidine, no gene assigned.
- Cytosine [boundary] <-> Cytosine [cytosol]. t_Cytosine, no gene assigned.
- D-Alanine [boundary] <-> D-Alanine [cytosol]. t_DAlanine, no gene assigned.
- Deoxyadenosine [boundary] <-> Deoxyadenosine [cytosol]. t_Deoxyadenosine, no gene assigned.
- Deoxycytidine [boundary] <-> Deoxycytidine [cytosol]. t_Deoxycytidine, no gene assigned.
- Deoxyguanosine [boundary] <-> Deoxyguanosine [cytosol]. t_Deoxyguanosine, no gene assigned.
- Deoxyinosine [boundary] <-> Deoxyinosine [cytosol]. t_Deoxyinosine, no gene assigned.
- Deoxyuridine [boundary] <-> Deoxyuridine [cytosol]. t_Deoxyuridine, no gene assigned.
- D-Ribose [boundary] <-> D-Ribose [cytosol]. t_DRibose, no gene assigned.
- D-Serine [boundary] <-> D-Serine [cytosol]. t_DSerine, no gene assigned.
- GLUM [boundary] <-> GLUM [cytosol]. t_GLUM, no gene assigned.
- Glycerol [boundary] <-> Glycerol [cytosol]. t_Glycerol, no gene assigned.
- GSH [boundary] <-> GSH [cytosol]. t_GSH, no gene assigned.
- Guanine [boundary] <-> Guanine [cytosol]. t_Guanine, no gene assigned.
- H2S2O3 [boundary] <-> H2S2O3 [cytosol]. t_H2S2O3, no gene assigned.
- Heme [boundary] <-> Heme [cytosol]. t_Heme, no gene assigned.
- Homocysteine [boundary] <-> Homocysteine [cytosol]. t_Homocysteine, no gene assigned.
- HYXN [boundary] <-> HYXN [cytosol]. t_HYXN, no gene assigned.
- Inosine [boundary] <-> Inosine [cytosol]. t_Inosine, no gene assigned.
- LACT [boundary] <-> LACT [cytosol]. t_LACT, no gene assigned.
- L-Alanine [boundary] <-> L-Alanine [cytosol]. t_LAlanine, no gene assigned.
- L-Arabinose [boundary] <-> L-Arabinose [cytosol]. t_LArabinose, no gene assigned.
- L-Arginine [boundary] <-> L-Arginine [cytosol]. t_LArginine, no gene assigned.
- L-Asparagine [boundary] <-> L-Asparagine [cytosol]. t_LAsparagine, no gene assigned.
- L-Aspartate [boundary] <-> L-Aspartate [cytosol]. t_LAspartate, no gene assigned.
- L-Cysteine [boundary] <-> L-Cysteine [cytosol]. t_LCysteine, no gene assigned.
- L-Glutamate [boundary] <-> L-Glutamate [cytosol]. t_LGlutamate, no gene assigned.
- L-Glutamine [boundary] <-> L-Glutamine [cytosol]. t_LGlutamine, no gene assigned.
- L-Histidine [boundary] <-> L-Histidine [cytosol]. t_LHistidine, no gene assigned.
- L-Inositol [boundary] <-> L-Inositol [cytosol]. t_LInositol, no gene assigned.
- L-Isoleucine [boundary] <-> L-Isoleucine [cytosol]. t_LIsoleucine, no gene assigned.
- L-Leucine [boundary] <-> L-Leucine [cytosol]. t_LLeucine, no gene assigned.
- L-Lysine [boundary] <-> L-Lysine [cytosol]. t_LLysine, no gene assigned.
- L-Methionine [boundary] <-> L-Methionine [cytosol]. t_LMethionine, no gene assigned.
- L-Phenylalanine [boundary] <-> L-Phenylalanine [cytosol]. t_LPhenylalanine, no gene assigned.
- L-Threonine [boundary] <-> L-Threonine [cytosol]. t_LThreonine, no gene assigned.
- L-Tryptophan [boundary] <-> L-Tryptophan [cytosol]. t_LTryptophan, no gene assigned.
- L-Tyrosine [boundary] <-> L-Tyrosine [cytosol]. t_LTyrosine, no gene assigned.
- L-Valine [boundary] <-> L-Valine [cytosol]. t_LValine, no gene assigned.
- Maltose [boundary] <-> Maltose [cytosol]. t_Maltose, no gene assigned.
- Niacin [boundary] <-> Niacin [cytosol]. t_Niacin, no gene assigned.
- Ornithine [boundary] <-> Ornithine [cytosol]. t_Ornithine, no gene assigned.
- PPi [boundary] <-> PPi [cytosol]. t_PPi, no gene assigned.
- XAN [boundary] <-> XAN [cytosol]. t_XAN, no gene assigned.
- 5'-Deoxyadenosine [boundary] <-> 5'-Deoxyadenosine [cytosol]. t_5Deoxyadenosine, no gene assigned.
- Acetoacetate [boundary] <-> Acetoacetate [cytosol]. t_Acetoacetate, no gene assigned.
- BET [boundary] <-> BET [cytosol]. t_BET, no gene assigned.
- Calomide [boundary] <-> Calomide [cytosol]. t_Calomide, no gene assigned.
- Cbl [boundary] <-> Cbl [cytosol]. t_Cbl, no gene assigned.
- Citrate [boundary] <-> Citrate [cytosol]. t_Citrate, no gene assigned.
- Cys-Gly [boundary] <-> Cys-Gly [cytosol]. t_CysGly, no gene assigned.
- Dulcose [boundary] <-> Dulcose [cytosol]. t_Dulcose, no gene assigned.
- Glycine [boundary] <-> Glycine [cytosol]. t_Glycine, no gene assigned.
- Glycolaldehyde [boundary] <-> Glycolaldehyde [cytosol]. t_Glycolaldehyde, no gene assigned.
- L-Proline [boundary] <-> L-Proline [cytosol]. t_LProline, no gene assigned.
- Maltohexaose [boundary] <-> Maltohexaose [cytosol]. t_Maltohexaose, no gene assigned.
- Methanol [boundary] <-> Methanol [cytosol]. t_Methanol, no gene assigned.
- N-Acetyl-D-glucosamine [boundary] <-> N-Acetyl-D-glucosamine [cytosol]. t_NAcetylDglucosamine, no gene assigned.
- Putrescine [boundary] <-> Putrescine [cytosol]. t_Putrescine, no gene assigned.
- Pyridoxal [boundary] <-> Pyridoxal [cytosol]. t_Pyridoxal, no gene assigned.
- Riboflavin [boundary] <-> Riboflavin [cytosol]. t_Riboflavin, no gene assigned.
- Salicin [boundary] <-> Salicin [cytosol]. t_Salicin, no gene assigned.
- Sorbitol [boundary] <-> Sorbitol [cytosol]. t_Sorbitol, no gene assigned.
- Spermidine [boundary] <-> Spermidine [cytosol]. t_Spermidine, no gene assigned.
- Sucrose [boundary] <-> Sucrose [cytosol]. t_Sucrose, no gene assigned.
- Taurine [boundary] <-> Taurine [cytosol]. t_Taurine, no gene assigned.
- Thiamin [boundary] <-> Thiamin [cytosol]. t_Thiamin, no gene assigned.
- Thyminose [boundary] <-> Thyminose [cytosol]. t_Thyminose, no gene assigned.
- TRHL [boundary] <-> TRHL [cytosol]. t_TRHL, no gene assigned.
- Uracil [boundary] <-> Uracil [cytosol]. t_Uracil, no gene assigned.
- Uridine [boundary] <-> Uridine [cytosol]. t_Uridine, no gene assigned.
- Ursin [boundary] <-> Ursin [cytosol]. t_Ursin, no gene assigned.
- Mn2+ [boundary] <-> Mn2+ [cytosol]. t_Mn2+, no gene assigned.
- Fumarate [boundary] <-> Fumarate [cytosol]. t_Fumarate, no gene assigned.
- Oxidized glutathione [boundary] <-> Oxidized glutathione [cytosol]. t_Oxidized glutathione, no gene assigned.
- Adenine [boundary] <-> Adenine [cytosol]. t_Adenine, no gene assigned.
- Nicotinamide [boundary] <-> Nicotinamide [cytosol]. t_Nicotinamide, no gene assigned.
- 4-Hydroxybenzoate [boundary] <-> 4-Hydroxybenzoate [cytosol]. t_4-Hydroxybenzoate, no gene assigned.
- Co2+ [boundary] <-> Co2+ [cytosol]. t_Co2+, no gene assigned.
- D-Glutamate [boundary] <-> D-Glutamate [cytosol]. t_D-Glutamate, no gene assigned.
- Chorismate [boundary] <-> Chorismate [cytosol]. t_Chorismate, no gene assigned.
- Folate [boundary] <-> Folate [cytosol]. t_Folate, no gene assigned.
- N-Acetyl-D-mannosamine [boundary] <-> N-Acetyl-D-mannosamine [cytosol]. t_N-Acetyl-D-mannosamine, no gene assigned.
- Siroheme [boundary] <-> Siroheme [cytosol]. t_Siroheme, no gene assigned.
- Menaquinone 7 [boundary] <-> Menaquinone 7 [cytosol]. t_Menaquinone 7, no gene assigned.
- NADH [cytosol] + 5 H+ [cytosol] + Menaquinone 7 [cytosol] -> NAD [cytosol] + mql7 [cytosol] + 4 H+ [extracellularC]. NADH dehydrogenase (menaquinone-7 & 4 protons) (EC 1.6.5.3), no gene assigned.
- H+ [cytosol] + 2 Cytochrome c3+ [cytosol] + mql7 [cytosol] -> 2 Cytochrome c2+ [cytosol] + Menaquinone 7 [cytosol] + 3 H+ [extracellularC]. cytochrome-c reductase (menaquinol 7: 3 protons) (EC 1.10.2.2), no gene assigned.
- NADH [cytosol] + 3 H+ [cytosol] + Menaquinone 7 [cytosol] -> NAD [cytosol] + mql7 [cytosol] + 2 H+ [extracellularC]. NADH dehydrogenase (Menaquinone 7 & 2 protons), no gene assigned.
- 2-Demethylmenaquinone 8 [boundary] <-> 2-Demethylmenaquinone 8 [cytosol]. t_2-Demethylmenaquinone 8, no gene assigned.
- NADH [cytosol] + 2-Demethylmenaquinone 8 [cytosol] + H+ [extracellularC] -> NAD [cytosol] + 2-Demethylmenaquinol 8 [cytosol]. NADH dehydrogenase (demethylmenaquinone-8 & 3 protons) (periplasm) (EC 1.6.5.3), no gene assigned.
- NADH [cytosol] + 3.8 H+ [cytosol] + 2-Demethylmenaquinone 8 [cytosol] -> NAD [cytosol] + 2-Demethylmenaquinol 8 [cytosol] + 2.8 H+ [extracellularC]. NADH dehydrogenase (demethylmenaquinone-8 & 2.8 protons) (EC 1.6.5.3), no gene assigned.
- Menaquinone 8 [boundary] <-> Menaquinone 8 [cytosol]. t_Menaquinone 8, no gene assigned.
- NADH [cytosol] + 4 H+ [cytosol] + Menaquinone 8 [cytosol] -> NAD [cytosol] + Menaquinol 8 [cytosol] + 3 H+ [extracellularC]. NADH dehydrogenase (menaquinone-8 & 3 protons) (periplasm) (EC 1.6.5.3), no gene assigned.
- NADH [cytosol] + 3 H+ [cytosol] + Menaquinone 8 [cytosol] -> NAD [cytosol] + Menaquinol 8 [cytosol] + 2 H+ [extracellularC]. NADH dehydrogenase (menaquinone-8 & 2 protons) (EC 1.6.5.3), no gene assigned.
- Ubiquinone-8 [boundary] <-> Ubiquinone-8 [cytosol]. t_Ubiquinone-8, no gene assigned.
- 2-Oxobutyrate [boundary] <-> 2-Oxobutyrate [cytosol]. t_2-Oxobutyrate, no gene assigned.
- 3MOP [boundary] <-> 3MOP [cytosol]. t_3MOP, no gene assigned.
- ABEE [boundary] <-> ABEE [cytosol]. t_ABEE, no gene assigned.
- Neu5Ac [boundary] <-> Neu5Ac [cytosol]. t_Neu5Ac, no gene assigned.
- Glycerol-3-phosphate [boundary] <-> Glycerol-3-phosphate [cytosol]. t_Glycerol-3-phosphate, no gene assigned.
- H+ [boundary] <-> H+ [cytosol]. t_H+, no gene assigned.
- indol [boundary] <-> indol [cytosol]. t_indol, no gene assigned.
- Nicotinamide ribonucleotide [boundary] <-> Nicotinamide ribonucleotide [cytosol]. t_Nicotinamide ribonucleotide, no gene assigned.
- PAN [boundary] <-> PAN [cytosol]. t_PAN, no gene assigned.
- Pyridoxal phosphate [boundary] <-> Pyridoxal phosphate [cytosol]. t_Pyridoxal phosphate, no gene assigned.
- Zn2+ [boundary] <-> Zn2+ [cytosol]. t_Zn2+, no gene assigned.
- 1,2-Diacyl-sn-glycerol dioctadecanoyl [boundary] <-> 1,2-Diacyl-sn-glycerol dioctadecanoyl [cytosol]. t_1,2-Diacyl-sn-glycerol dioctadecanoyl, no gene assigned.
- meso-2,6-Diaminopimelate [boundary] <-> meso-2,6-Diaminopimelate [cytosol]. t_meso-2,6-Diaminopimelate, no gene assigned.
- L-Serine [boundary] <-> L-Serine [cytosol]. t_L-Serine, no gene assigned.
- D-Fructose [boundary] <-> D-Fructose [cytosol]. t_D-Fructose, no gene assigned.
- D-Mannose [boundary] <-> D-Mannose [cytosol]. t_D-Mannose, no gene assigned.
- Cholesterol [boundary] <-> Cholesterol [cytosol]. t_Cholesterol, no gene assigned.
- beta D-Galactose [boundary] <-> beta D-Galactose [cytosol]. t_beta D-Galactose, no gene assigned.
- L-Fucose [boundary] <-> L-Fucose [cytosol]. t_L-Fucose, no gene assigned.
- Arabinan [boundary] <-> Arabinan [cytosol]. t_Arabinan, no gene assigned.
- Starch [boundary] <-> Starch [cytosol]. t_Starch, no gene assigned.
- octanoate [boundary] <-> octanoate [cytosol]. t_octanoate, no gene assigned.
- Melibiose [boundary] <-> Melibiose [cytosol]. t_Melibiose, no gene assigned.
- Amylose [boundary] <-> Amylose [cytosol]. t_Amylose, no gene assigned.
- Melitose [boundary] <-> Melitose [cytosol]. t_Raffinose_Melitose, no gene assigned.
- Isovaleric acid [boundary] <-> Isovaleric acid [cytosol]. t_Isovaleric_acid, no gene assigned.
- H2O2 [boundary] <-> H2O2 [cytosol]. t_H2O2, no gene assigned.
- NADH [cytosol] + 4 H+ [cytosol] + Ubiquinone-8 [cytosol] -> NAD [cytosol] + Ubiquinol-8 [cytosol] + 3 H+ [extracellularC]. NADH dehydrogenase (ubiquinone-8 & 3 protons) (periplasm) (EC 1.6.5.3), no gene assigned.
- QH2 [cytosol] -> Q [cytosol] + 2 H+ [extracellularC]. NADH:ubiquinone oxidoreductase (EC 1.6.5.3, 1.6.99.3), no gene assigned.
- NADH [cytosol] + 5 H+ [cytosol] + Ubiquinone-8 [cytosol] -> NAD [cytosol] + Ubiquinol-8 [cytosol] + 4 H+ [extracellularC]. NADH dehydrogenase (ubiquinone-8 & 4 protons) (EC 1.6.5.3), no gene assigned.
- NADH [cytosol] + 5 H+ [cytosol] + methylmenaquinone 7 [cytosol] -> NAD [cytosol] + methymenaquinol 7 [cytosol] + 4 H+ [extracellularC]. NADH dehydrogenase (methylmenaquinone-7 & 4 protons) (EC 1.6.5.3), no gene assigned.
- NADH [cytosol] + 4.5 H+ [cytosol] + Ubiquinone-8 [cytosol] -> NAD [cytosol] + Ubiquinol-8 [cytosol] + 3.5 H+ [extracellularC]. NADH dehydrogenase (ubiquinone-8 & 3.5 protons) (EC 1.6.5.3), no gene assigned.
- Sulfite [boundary] <-> Sulfite [cytosol]. t_Sulfite, no gene assigned.
- 1.5 H+ [cytosol] + 2 Cytochrome c3+ [cytosol] + Ubiquinol-6 [cytosol] -> 2 Cytochrome c2+ [cytosol] + Ubiquinone-6 [cytosol] + 3.5 H+ [extracellularC]. ubiquinol-6 cytochrome c reductase, no gene assigned.